# ABC transporters - Brenneria nigrifluens
KEGG pathway bng02010
Organism: Brenneria nigrifluens (Prokaryotes > Bacteria > Enterobacteria > Brenneria)
Projected from a reference pathway through KEGG orthologs, so not all of it need apply to this organism.
Class: Environmental Information Processing > Membrane transport

## Interactions and regulation (reference wiring, genes placed by orthology)
- Sulfate/Thiosulfate is linked to the complex of cysA + cysW + cysT + EH206_18090 [cysP] (relation type not given).
- Orthophosphate is linked to the complex of pstB + pstA + pstC + pstS (relation type not given).
- Nitrate/Nitrite/Cyanate is linked to the complex of EH206_10860 [nrtC] + ntrB + EH206_10870 [nrtA] (relation type not given).
- L-Lysine/L-Arginine/L-Ornithine is linked to the complex of EH206_12010 [argT]/EH206_06155 [argT] + hisQ + hisM + hisP (relation type not given).
- L-Glutamine is linked to the complex of glnQ + glnP + glnH (relation type not given).
- L-Histidine is linked to the complex of hisP + hisQ + hisM + EH206_06865 [hisJ] (relation type not given).
- Taurine is linked to the complex of EH206_07440 [tauB] + tauC/EH206_14460 [tauC] + tauA/EH206_14465 [tauA] (relation type not given).
- Alkanesulfonate is linked to the complex of EH206_21470 [ssuB] group (EH206_21470 [ssuB], EH206_07635 [ssuB], EH206_07665 [ssuB], EH206_20620 [ssuB], EH206_07470 [ssuB], EH206_14345 [ssuB], EH206_08745 [ssuB], EH206_09010 [ssuB], EH206_06620 [ssuB], EH206_14455 [ssuB]) + ssuC group (ssuC, EH206_09000 [ssuC], EH206_21475 [ssuC], EH206_07630 [ssuC], EH206_07660 [ssuC], EH206_20625 [ssuC], EH206_14340 [ssuC], EH206_08740 [ssuC], EH206_06615 [ssuC]) + EH206_04240 [ssuA] group (EH206_04240 [ssuA], EH206_21495 [ssuA], EH206_20615 [ssuA], EH206_00135 [ssuA], EH206_08725 [ssuA], EH206_08730 [ssuA], EH206_07460 [ssuA], EH206_14335 [ssuA], EH206_07625 [ssuA], EH206_07655 [ssuA], EH206_09005 [ssuA], EH206_08755 [ssuA], EH206_06610 [ssuA]) (relation type not given).
- L-Arginine is linked to the complex of artP + artQ + artM + EH206_13120 [artI] + EH206_13135 [artJ] (relation type not given).
- L-Glutamate/L-Aspartate is linked to the complex of EH206_15750 [gltL] + EH206_15740 [gltJ]/EH206_14975 [gltJ] + gltK/EH206_14980 [gltK] + EH206_08465 [gltI]/EH206_15735 [gltI]/EH206_14970 [gltI] (relation type not given).
- Octopine/Nopaline is linked to the complex of EH206_02050 [occP] + EH206_02060 [occQ] + EH206_02055 [occM] + EH206_02045 [occT] (relation type not given).
- Spermidine/Putrescine is linked to the complex of potA/EH206_16940 [potA] + potB/EH206_16935 [potB] + potC/EH206_16930 [potC] + potD/EH206_16945 [potD] (relation type not given).
- Thiamine is linked to the complex of thiQ + thiP + EH206_03420 [thiB] (relation type not given).
- Fe3+ is linked to the complex of EH206_14655 [afuC]/EH206_05455 [afuC]/EH206_07945 [afuC] + EH206_14650 [afuB]/EH206_07940 [afuB] + EH206_14645 [afuA]/EH206_07950 [afuA] (relation type not given).
- Molybdate is linked to the complex of modF + modC + EH206_15355 [modB] + EH206_15360 [modA] (relation type not given).
- L-Cystine is linked to the complex of EH206_21070 [tcyB] + EH206_21065 [tcyA] (relation type not given).
- L-Cystine is linked to the complex of EH206_04025 [tcyN] + EH206_04015 [tcyM] + EH206_04020 [tcyL] + EH206_04010 [tcyK] (relation type not given).
- Lipoprotein is linked to the complex of lolD + lolC/lolE (relation type not given).
- Putrescine is linked to the complex of potI + potG + potF + potH (relation type not given).
- L-Arginine/L-Ornithine is linked to the complex of EH206_14405 [aotQ] + EH206_14410 [aotM] + EH206_14400 [aotJ] (relation type not given).
- S-Methyl-L-cysteine is linked to the complex of EH206_01405 [yxeO] + EH206_01400 [yxeN] + EH206_01395 [yxeM] (relation type not given).
- Lipopolysaccharide is linked to the complex of EH206_20870 [lptB] + lptG + lptF (relation type not given).
- Betaine/Choline/L-Proline is linked to the complex of proV/EH206_14815 [proV] + proW/EH206_14810 [proW] + choX/proX (relation type not given).
- Betaine/Choline/L-Proline is linked to the complex of EH206_02800 [opuA] + EH206_02805 [opuBD]/EH206_02810 [opuBD] + EH206_02815 [opuC] (relation type not given).
- L-Valine/L-Leucine/L-Isoleucine is linked to the complex of livF group (livF, EH206_16890 [livF], EH206_08855 [livF], EH206_04915 [livF], EH206_03380 [livF]) + EH206_04910 [livG] group (EH206_04910 [livG], EH206_16885 [livG], EH206_03375 [livG], EH206_08870 [livG], EH206_21620 [livG]) + livM group (livM, EH206_16880 [livM], EH206_08860 [livM], EH206_04925 [livM], EH206_03370 [livM]) + livH group (livH, EH206_16875 [livH], EH206_03365 [livH], EH206_04920 [livH], EH206_08865 [livH]) + EH206_16895 [livK] group (EH206_16895 [livK], EH206_04155 [livK], EH206_03360 [livK], EH206_08845 [livK], EH206_21605 [livK], EH206_04905 [livK]) (relation type not given).
- D-Methionine is linked to the complex of metN group (metN, EH206_08515 [metN], EH206_06220 [metN], EH206_13210 [metN], EH206_01910 [metN], EH206_08820 [metN]) + metI group (metI, EH206_08520 [metI], EH206_06225 [metI], EH206_13205 [metI], EH206_01905 [metI], EH206_08825 [metI]) + EH206_08525 [metQ] group (EH206_08525 [metQ], EH206_06215 [metQ], EH206_04485 [metQ], EH206_13215 [metQ], EH206_01915 [metQ], EH206_14860 [metQ], EH206_08830 [metQ]) (relation type not given).
- Urea is linked to the complex of urtE/EH206_06085 [urtE]/EH206_04165 [urtE] + urtD/EH206_06080 [urtD]/EH206_04170 [urtD] + urtC/EH206_04175 [urtC]/EH206_06075 [urtC] + urtB/EH206_04180 [urtB]/EH206_06070 [urtB] + urtA group (urtA, EH206_04185 [urtA], EH206_06055 [urtA], EH206_06060 [urtA]) (relation type not given).
- Pectate/D-Galacturonate is linked to the complex of EH206_11740 [togA] + EH206_11735 [togN] + EH206_11730 [togM] + EH206_11745 [togB] (relation type not given).
- Oligopeptide is linked to the complex of EH206_11225 [oppF] + EH206_11230 [oppD] + oppC + oppB + oppA/EH206_09230 [oppA]/EH206_08920 [oppA] (relation type not given).
- Dipeptide/Heme/5-Aminolevulinate is linked to the complex of EH206_00310 [dppF] + EH206_00305 [dppD] + dppC + dppB + EH206_00290 [dppA] (relation type not given).
- Glutathione is linked to the complex of gsiA/EH206_00770 [gsiA] + gsiD/EH206_00755 [gsiD] + gsiC/EH206_00760 [gsiC]/EH206_10620 [gsiC] + gsiB/EH206_00765 [gsiB] (relation type not given).
- Nickel(2+) is linked to the complex of EH206_20080 [nikE] + EH206_20085 [nikD] + EH206_20090 [nikC]/EH206_01610 [nikC] + nikB/EH206_01605 [nikB] + nikA (relation type not given).
- Phospholipid is linked to the complex of mlaF + mlaE + mlaC + mlaD + mlaB (relation type not given).
- Vitamin B12 is linked to the complex of btuD + btuC + btuF (relation type not given).
- Coelichelin/Fe-enterobactin is linked to the complex of EH206_19965 [fepB]/EH206_14145 [fepB] + EH206_19955 [fepD]/EH206_14140 [fepD] + EH206_19945 [fepC] + EH206_14135 [fepG]/EH206_19950 [fepG] (relation type not given).
- Fe(III)hydroxamate is linked to the complex of fhuD + fhuB + fhuC (relation type not given).
- Adenosine/Inosine/Uridine is linked to the complex of EH206_22085 [bmpA] + EH206_22100 [nupC] + EH206_22090 [nupA] + EH206_22095 [nupB] (relation type not given).
- Zinc cation is linked to the complex of znuC + znuB + znuA (relation type not given).
- Fe2+/Manganese is linked to the complex of EH206_11680 [sitB] + EH206_11690 [sitD] + EH206_11685 [sitC] + EH206_11675 [sitA] (relation type not given).
- L-Arabinose is linked to the complex of EH206_10755 [araG] + araH + EH206_10760 [araF] (relation type not given).
- D-Xylose is linked to the complex of EH206_00575 [xylG] + EH206_00580 [xylH] + EH206_00570 [xylF] (relation type not given).
- AI-2/D-Ribose/D-Xylose is linked to the complex of rbsA/EH206_07225 [rbsA]/EH206_07505 [rbsA] + EH206_22415 [rbsC] group (EH206_22415 [rbsC], EH206_07230 [rbsC], EH206_07235 [rbsC], EH206_07510 [rbsC], EH206_16030 [rbsC]) + rbsB group (rbsB, EH206_07220 [rbsB], EH206_07500 [rbsB], EH206_16035 [rbsB]) (relation type not given).
- D-Allose is linked to the complex of alsA + EH206_06140 [alsC] + EH206_06130 [alsB] (relation type not given).
- Erythritol is linked to the complex of EH206_08945 [eryE] + EH206_08950 [eryF] + EH206_08935 [eryG] (relation type not given).
- Biotin is linked to the complex of EH206_09160 [ecfT] + EH206_09170 [ecfA1] + EH206_09165 [ecfA2] (relation type not given).
- sn-Glycerol 3-phosphate is linked to the complex of EH206_18515 [ugpC]/EH206_21700 [ugpC] + ugpE/EH206_18525 [ugpE] + ugpA/EH206_18530 [ugpA] + ugpB/EH206_18510 [ugpB] (relation type not given).

## Genes
- EH206_18090: sulfate ABC transporter substrate-binding protein [K02048]
- EH206_05585: sulfate ABC transporter substrate-binding protein [K23163]
- cysT (EH206_18085): sulfate/thiosulfate ABC transporter permease CysT [K02046]
- cysT (EH206_05590): sulfate ABC transporter permease subunit CysT [K02046]
- cysW (EH206_18080): sulfate/thiosulfate ABC transporter permease CysW [K02047]
- cysW (EH206_05595): sulfate ABC transporter permease subunit CysW [K02047]
- cysA (EH206_05600): sulfate ABC transporter ATP-binding protein [K02045; EC 7.3.2.3]
- EH206_10870: nitrate ABC transporter substrate-binding protein [K15576]
- ntrB (EH206_10865): nitrate ABC transporter, permease protein [K15577]
- EH206_10860: ABC transporter ATP-binding protein [K15578; EC 7.3.2.4]
- EH206_14465: taurine ABC transporter substrate-binding protein [K15551]
- tauA (EH206_07435): taurine ABC transporter substrate-binding protein [K15551]
- EH206_14460: ABC transporter permease [K15552]
- tauC (EH206_07445): taurine ABC transporter permease TauC [K15552]
- EH206_07440: taurine ABC transporter ATP-binding subunit [K10831; EC 7.6.2.7]
- EH206_04240: sulfonate ABC transporter substrate-binding protein [K15553]
- EH206_21495: nitrate ABC transporter substrate-binding protein [K15553]
- EH206_20615: sulfonate ABC transporter substrate-binding protein [K15553]
- EH206_00135: sulfonate ABC transporter substrate-binding protein [K15553]
- EH206_08725: aliphatic sulfonate ABC transporter substrate-binding protein [K15553]
- EH206_08730: aliphatic sulfonate ABC transporter substrate-binding protein [K15553]
- EH206_07460: aliphatic sulfonate ABC transporter substrate-binding protein [K15553]
- EH206_14335: alkanesulfonate-binding protein [K15553]
- EH206_07625: ABC transporter substrate-binding protein [K15553]
- EH206_07655: ABC transporter substrate-binding protein [K15553]
- EH206_09005: ABC transporter substrate-binding protein [K15553]
- EH206_08755: ABC transporter substrate-binding protein [K15553]
- EH206_06610: ABC transporter substrate-binding protein [K15553]
- EH206_09000: ABC transporter permease subunit [K15554]
- EH206_21475: ABC transporter permease [K15554]
- EH206_07630: ABC transporter permease [K15554]
- EH206_07660: ABC transporter permease [K15554]
- EH206_20625: ABC transporter permease subunit [K15554]
- ssuC (EH206_07465): aliphatic sulfonate ABC transporter permease SsuC [K15554]
- EH206_14340: ABC transporter permease [K15554]
- EH206_08740: ABC transporter permease [K15554]
- EH206_06615: ABC transporter permease [K15554]
- EH206_21470: ABC transporter ATP-binding protein [K15555; EC 7.6.2.14]
- EH206_07635: ABC transporter ATP-binding protein [K15555; EC 7.6.2.14]
- EH206_07665: ABC transporter ATP-binding protein [K15555; EC 7.6.2.14]
- EH206_20620: ATP-binding cassette domain-containing protein [K15555; EC 7.6.2.14]
- EH206_07470: aliphatic sulfonates ABC transporter ATP-binding protein [K15555; EC 7.6.2.14]
- EH206_14345: ABC transporter ATP-binding protein [K15555; EC 7.6.2.14]
- EH206_08745: ABC transporter ATP-binding protein [K15555; EC 7.6.2.14]
- EH206_09010: ABC transporter ATP-binding protein [K15555; EC 7.6.2.14]
- EH206_06620: ABC transporter ATP-binding protein [K15555; EC 7.6.2.14]
- EH206_14455: ABC transporter ATP-binding protein [K15555; EC 7.6.2.14]
- EH206_15360: molybdate ABC transporter substrate-binding protein [K02020]
- EH206_15355: molybdate ABC transporter permease subunit [K02018]
- modC (EH206_15350): molybdenum ABC transporter ATP-binding protein ModC [K02017; EC 7.3.2.5]
- modF (EH206_15380): molybdate ABC transporter ATP-binding protein ModF [K05776]
- EH206_14645: ABC transporter substrate-binding protein [K02012]
- EH206_07950: ABC transporter substrate-binding protein [K02012]
- EH206_14650: iron ABC transporter permease [K02011]
- EH206_07940: ABC transporter permease subunit [K02011]
- EH206_14655: ferric ABC transporter ATP-binding protein [K02010; EC 7.2.2.7]
- EH206_05455: ABC transporter ATP-binding protein [K02010; EC 7.2.2.7]
- EH206_07945: ABC transporter ATP-binding protein [K02010; EC 7.2.2.7]
- EH206_03420: thiamine ABC transporter substrate binding subunit [K02064]
- thiP (EH206_03415): thiamine/thiamine pyrophosphate ABC transporter permease ThiP [K02063]
- thiQ (EH206_03410): thiamine ABC transporter ATP-binding protein ThiQ [K02062; EC 7.6.2.15]
- EH206_16945: spermidine/putrescine ABC transporter substrate-binding protein [K11069]
- potD (EH206_12085): spermidine/putrescine ABC transporter substrate-binding protein PotD [K11069]
- EH206_16930: ABC transporter permease [K11070]
- potC (EH206_12080): spermidine/putrescine ABC transporter permease PotC [K11070]
- EH206_16935: ABC transporter permease [K11071]
- potB (EH206_12075): spermidine/putrescine ABC transporter permease PotB [K11071]
- EH206_16940: ABC transporter ATP-binding protein [K11072; EC 7.6.2.11]
- potA (EH206_12070): spermidine/putrescine ABC transporter ATP-binding protein PotA [K11072; EC 7.6.2.11]
- potF (EH206_13165): spermidine/putrescine ABC transporter substrate-binding protein PotF [K11073]
- potI (EH206_13150): putrescine ABC transporter permease PotI [K11074]
- potH (EH206_13155): putrescine ABC transporter permease PotH [K11075]
- potG (EH206_13160): putrescine ABC transporter ATP-binding subunit PotG [K11076; EC 7.6.2.16]
- choX (EH206_14830): choline ABC transporter substrate-binding protein [K02002]
- proX (EH206_04595): proline/glycine betaine ABC transporter substrate-binding protein ProX [K02002]
- EH206_14810: ABC transporter permease subunit [K02001]
- proW (EH206_04600): proline/glycine betaine ABC transporter permease ProW [K02001]
- EH206_14815: ATP-binding cassette domain-containing protein [K02000; EC 7.6.2.9]
- proV (EH206_04605): proline/glycine betaine ABC transporter ATP-binding protein ProV [K02000; EC 7.6.2.9]
- EH206_02815: ABC transporter substrate-binding protein [K05845]
- EH206_02805: ABC transporter permease subunit [K05846]
- EH206_02810: ABC transporter permease subunit [K05846]
- EH206_02800: ATP-binding cassette domain-containing protein [K05847; EC 7.6.2.9]
- EH206_11745: carbohydrate ABC transporter substrate-binding protein [K10192]
- EH206_11730: sugar ABC transporter permease [K10193]
- EH206_11735: carbohydrate ABC transporter permease [K10194]
- EH206_11740: ABC transporter ATP-binding protein [K10195]
- mlaC (EH206_20825): phospholipid-binding protein MlaC [K07323]
- mlaD (EH206_20830): outer membrane lipid asymmetry maintenance protein MlaD [K02067]
- mlaE (EH206_20835): lipid asymmetry maintenance ABC transporter permease subunit MlaE [K02066]
- mlaB (EH206_20820): lipid asymmetry maintenance protein MlaB [K07122]
- mlaF (EH206_20840): phospholipid ABC transporter ATP-binding protein MlaF [K02065]
- EH206_22085: BMP family ABC transporter substrate-binding protein [K07335]
- EH206_22095: ABC transporter permease [K23535]
- EH206_22100: ABC transporter permease [K23536]
- EH206_22090: ABC transporter ATP-binding protein [K23537]
- rbsB (EH206_22410): ribose ABC transporter substrate-binding protein RbsB [K10439]
- EH206_07220: sugar ABC transporter substrate-binding protein [K10439]
- EH206_07500: ABC transporter substrate-binding protein [K10439]
- EH206_16035: hypothetical protein [K10439]
- EH206_22415: ribose ABC transporter permease [K10440]
- EH206_07230: ABC transporter permease [K10440]
- EH206_07235: ABC transporter permease [K10440]
- EH206_07510: ABC transporter permease [K10440]
- EH206_16030: ABC transporter permease [K10440]
- rbsA (EH206_22420): ribose ABC transporter ATP-binding protein RbsA [K10441; EC 7.5.2.7]
- EH206_07225: sugar ABC transporter ATP-binding protein [K10441; EC 7.5.2.7]
- EH206_07505: sugar ABC transporter ATP-binding protein [K10441; EC 7.5.2.7]
- EH206_22425: D-ribose pyranase [K06726; EC 5.4.99.62]
- EH206_10760: arabinose ABC transporter substrate-binding protein [K10537]
- araH (EH206_10750): L-arabinose ABC transporter permease AraH [K10538]
- EH206_10755: L-arabinose ABC transporter ATP-binding protein AraG [K10539; EC 7.5.2.12]
- EH206_00570: D-xylose ABC transporter substrate-binding protein [K10543]
- EH206_00580: sugar ABC transporter permease [K10544]
- EH206_00575: xylose ABC transporter ATP-binding protein [K10545; EC 7.5.2.10]
- EH206_06130: D-allose transporter substrate-binding protein [K10549]
- EH206_06140: D-allose ABC transporter permease [K10550]
- alsA (EH206_06135): D-allose ABC transporter ATP-binding protein AlsA [K10551; EC 7.5.2.8]
- EH206_08935: D-ribose ABC transporter substrate-binding protein [K17202]
- EH206_08950: ABC transporter permease [K17203]
- EH206_08945: sugar ABC transporter ATP-binding protein [K17204]
- EH206_18510: ABC transporter substrate-binding protein [K05813]
- ugpB (EH206_21685): sn-glycerol-3-phosphate ABC transporter substrate-binding protein UgpB [K05813]
- EH206_18530: sugar ABC transporter permease [K05814]
- ugpA (EH206_21690): sn-glycerol-3-phosphate ABC transporter permease UgpA [K05814]
- EH206_18525: carbohydrate ABC transporter permease [K05815]
- ugpE (EH206_21695): sn-glycerol-3-phosphate ABC transporter permease UgpE [K05815]
- EH206_18515: ABC transporter ATP-binding protein [K05816; EC 7.6.2.10]
- EH206_21700: sn-glycerol-3-phosphate import ATP-binding protein UgpC [K05816; EC 7.6.2.10]
- pstS (EH206_22625): phosphate ABC transporter substrate-binding protein PstS [K02040]
- pstC (EH206_22630): phosphate ABC transporter permease PstC [K02037]
- pstA (EH206_22635): phosphate ABC transporter permease PstA [K02038]
- pstB (EH206_22640): phosphate ABC transporter ATP-binding protein PstB [K02036; EC 7.3.2.1]
- EH206_12010: ABC transporter substrate-binding protein [K10013]
- EH206_06155: ABC transporter substrate-binding protein [K10013]
- hisM (EH206_11965): histidine ABC transporter permease HisM [K10015]
- hisM (EH206_06875): histidine ABC transporter permease HisM [K10015]
- hisQ (EH206_11970): histidine ABC transporter permease HisQ [K10016]
- hisQ (EH206_06870): histidine ABC transporter permease HisQ [K10016]
- hisP (EH206_11960): histidine ABC transporter ATP-binding protein HisP [K10017; EC 7.4.2.1]
- hisP (EH206_06880): histidine ABC transporter ATP-binding protein HisP [K10017; EC 7.4.2.1]
- EH206_06865: histidine ABC transporter substrate-binding protein HisJ [K10014]
- glnH (EH206_08015): glutamine ABC transporter substrate-binding protein GlnH [K10036]
- glnP (EH206_08010): glutamine ABC transporter permease GlnP [K10037]
- glnQ (EH206_08005): glutamine ABC transporter ATP-binding protein GlnQ [K10038; EC 7.4.2.1]
- EH206_13135: arginine ABC transporter substrate-binding protein [K09996]
- EH206_13120: arginine ABC transporter substrate-binding protein [K09997]
- artM (EH206_13130): arginine ABC transporter permease ArtM [K09998]
- artQ (EH206_13125): arginine ABC transporter permease ArtQ [K09999]
- artP (EH206_13115): arginine ABC transporter ATP-binding protein ArtP [K10000; EC 7.4.2.1]
- EH206_08465: glutamate/aspartate ABC transporter substrate-binding protein [K10001]
- EH206_15735: amino acid ABC transporter substrate-binding protein [K10001]
- EH206_14970: amino acid ABC transporter substrate-binding protein [K10001]
- gltK (EH206_15745): glutamate/aspartate ABC transporter permease GltK [K10002]
- EH206_14980: ABC transporter permease subunit [K10002]
- EH206_15740: amino acid ABC transporter permease [K10003]
- EH206_14975: amino acid ABC transporter permease [K10003]
- EH206_15750: amino acid ABC transporter ATP-binding protein [K10004; EC 7.4.2.1]
- EH206_02045: ABC transporter substrate-binding protein [K10018]
- EH206_02055: ABC transporter permease [K10019]
- EH206_02060: ABC transporter permease subunit [K10020]
- EH206_02050: ATP-binding cassette domain-containing protein [K10021; EC 7.4.2.1]
- EH206_21065: amino acid ABC transporter substrate-binding protein [K02424]
- EH206_21070: amino acid ABC transporter permease [K10009]
- EH206_04010: amino acid ABC transporter substrate-binding protein [K16957]
- EH206_04020: ABC transporter permease subunit [K16958]
- EH206_04015: amino acid ABC transporter permease [K16959]
- EH206_04025: amino acid ABC transporter ATP-binding protein [K16960; EC 7.4.2.1]
- EH206_01395: amino acid ABC transporter substrate-binding protein [K16961]
- EH206_01400: amino acid ABC transporter permease [K16962]
- EH206_01405: amino acid ABC transporter ATP-binding protein [K16963]
- EH206_14400: ABC transporter substrate-binding protein [K10022]
- EH206_14410: ABC transporter permease subunit [K10023]
- EH206_14405: ABC transporter permease subunit [K10024]
- EH206_16895: branched-chain amino acid ABC transporter substrate-binding protein [K01999]
- EH206_04155: amino acid ABC transporter substrate-binding protein [K01999]
- EH206_03360: ABC transporter substrate-binding protein [K01999]
- EH206_08845: ABC transporter permease [K01999]
- EH206_21605: branched-chain amino acid ABC transporter substrate-binding protein [K01999]
- EH206_04905: amino acid ABC transporter substrate-binding protein [K01999]
- EH206_16875: branched-chain amino acid ABC transporter permease [K01997]
- EH206_03365: branched-chain amino acid ABC transporter permease [K01997]
- EH206_04920: branched-chain amino acid ABC transporter permease [K01997]
- EH206_08865: branched-chain amino acid ABC transporter permease [K01997]
- livH (EH206_21610): high-affinity branched-chain amino acid ABC transporter permease LivH [K01997]
- EH206_16880: ABC transporter ATP-binding protein [K01998]
- EH206_08860: branched-chain amino acid ABC transporter permease [K01998]
- livM (EH206_21615): high-affinity branched-chain amino acid ABC transporter permease LivM [K01998]
- EH206_04925: branched-chain amino acid ABC transporter permease [K01998]
- EH206_03370: branched-chain amino acid ABC transporter permease [K01998]
- EH206_04910: ABC transporter ATP-binding protein [K01995]
- EH206_16885: ABC transporter ATP-binding protein [K01995]
- EH206_03375: ABC transporter ATP-binding protein [K01995]
- EH206_08870: ABC transporter ATP-binding protein [K01995]
- EH206_21620: ABC transporter ATP-binding protein [K01995]
- EH206_16890: ABC transporter ATP-binding protein [K01996]
- EH206_08855: ABC transporter ATP-binding protein [K01996]
- livF (EH206_21625): high-affinity branched-chain amino acid ABC transporter ATP-binding protein LivF [K01996]
- EH206_04915: ABC transporter ATP-binding protein [K01996]
- EH206_03380: ABC transporter ATP-binding protein [K01996]
- EH206_08525: methionine ABC transporter substrate-binding protein [K02073]
- EH206_06215: MetQ/NlpA family ABC transporter substrate-binding protein [K02073]
- EH206_04485: MetQ/NlpA family lipoprotein [K02073]
- EH206_13215: metal ABC transporter substrate-binding protein [K02073]
- EH206_01915: methionine-binding protein [K02073]
- EH206_14860: metal ABC transporter substrate-binding protein [K02073]
- EH206_08830: metal ABC transporter substrate-binding protein [K02073]
- EH206_08520: ABC transporter permease [K02072]
- EH206_06225: ABC transporter permease [K02072]
- metI (EH206_04490): D-methionine ABC transporter permease MetI [K02072]
- EH206_13205: ABC transporter permease [K02072]
- EH206_01905: ABC transporter permease [K02072]
- EH206_08825: ABC transporter permease [K02072]
- EH206_08515: methionine ABC transporter ATP-binding protein [K02071]
- EH206_06220: ATP-binding cassette domain-containing protein [K02071]
- metN (EH206_04495): D-methionine ABC transporter, ATP-binding protein [K02071]
- EH206_13210: methionine ABC transporter ATP-binding protein [K02071]
- EH206_01910: ATP-binding cassette domain-containing protein [K02071]
- EH206_08820: methionine ABC transporter ATP-binding protein [K02071]
- urtA (EH206_10085): urea ABC transporter substrate-binding protein [K11959]
- EH206_04185: urea ABC transporter substrate-binding protein [K11959]
- EH206_06055: ABC transporter substrate-binding protein [K11959]
- EH206_06060: urea ABC transporter [K11959]
- urtB (EH206_10090): urea ABC transporter permease subunit UrtB [K11960]
- EH206_04180: branched-chain amino acid ABC transporter permease [K11960]
- EH206_06070: branched-chain amino acid ABC transporter permease [K11960]
- urtC (EH206_10095): urea ABC transporter permease subunit UrtC [K11961]
- EH206_04175: ABC transporter permease [K11961]
- EH206_06075: branched-chain amino acid ABC transporter permease [K11961]
- EH206_06080: ABC transporter ATP-binding protein [K11962]
- urtD (EH206_10100): urea ABC transporter ATP-binding protein UrtD [K11962]
- EH206_04170: ABC transporter ATP-binding protein [K11962]
- EH206_06085: ATP-binding cassette domain-containing protein [K11963]
- urtE (EH206_10105): urea ABC transporter ATP-binding subunit UrtE [K11963]
- EH206_04165: ABC transporter ATP-binding protein [K11963]
- EH206_09230: peptide ABC transporter substrate-binding protein [K15580]
- EH206_08920: oligopeptide ABC transporter substrate-binding protein OppA [K15580]
- oppA (EH206_11245): oligopeptide ABC transporter substrate-binding protein OppA [K15580]
- oppB (EH206_11240): oligopeptide ABC transporter permease OppB [K15581]
- oppC (EH206_11235): oligopeptide ABC transporter permease OppC [K15582]
- EH206_11230: ABC transporter ATP-binding protein [K15583]
- EH206_11225: ABC transporter ATP-binding protein [K10823]
- EH206_00290: ABC transporter substrate-binding protein [K12368]
- dppB (EH206_00295): dipeptide ABC transporter permease DppB [K12369]
- dppC (EH206_00300): dipeptide ABC transporter permease DppC [K12370]
- EH206_00305: dipeptide ABC transporter ATP-binding protein [K12371]
- EH206_00310: ABC transporter ATP-binding protein [K12372]
- sapA (EH206_09095): peptide ABC transporter substrate-binding protein SapA [K19226]
- sapB (EH206_09090): peptide ABC transporter permease SapB [K19227]
- sapC (EH206_09085): peptide ABC transporter permease SapC [K19228]
- sapD (EH206_09080): peptide ABC transporter ATP-binding protein SapD [K19229]
- sapF (EH206_09075): peptide ABC transporter ATP-binding protein SapF [K19230]
- nikA (EH206_20100): nickel ABC transporter, nickel/metallophore periplasmic binding protein [K15584]
- nikA (EH206_01600): nickel ABC transporter, nickel/metallophore periplasmic binding protein [K15584]
- nikB (EH206_20095): nickel ABC transporter permease subunit NikB [K15585]
- EH206_01605: ABC transporter permease subunit [K15585]
- EH206_20090: ABC transporter permease subunit [K15586]
- EH206_01610: ABC transporter permease subunit [K15586]
- EH206_20085: ABC transporter ATP-binding protein [K15587; EC 7.2.2.11]
- EH206_20080: ABC transporter ATP-binding protein [K10824; EC 7.2.2.11]
- gsiB (EH206_07605): glutathione ABC transporter substrate-binding protein GsiB [K13889]
- EH206_00765: glutathione ABC transporter substrate-binding protein [K13889]
- gsiC (EH206_07610): glutathione ABC transporter permease GsiC [K13890]
- EH206_00760: ABC transporter permease subunit [K13890]
- EH206_10620: ABC transporter permease [K13890]
- gsiD (EH206_07615): glutathione ABC transporter permease GsiD [K13891]
- EH206_00755: ABC transporter permease subunit [K13891]
- gsiA (EH206_07600): glutathione ABC transporter ATP-binding protein GsiA [K13892]
- EH206_00770: ABC transporter ATP-binding protein [K13892]
- EH206_13350: ABC transporter substrate-binding protein [K13893]
- yejB (EH206_13355): microcin C ABC transporter permease YejB [K13894]
- EH206_13360: ABC transporter permease subunit [K13895]
- yejF (EH206_13365): microcin C ABC transporter ATP-binding protein YejF [K13896]
- EH206_19965: Fe2+-enterobactin ABC transporter substrate-binding protein [K23185]
- EH206_14145: Fe2+-enterobactin ABC transporter substrate-binding protein [K23185]
- EH206_19955: Fe(3+)-siderophore ABC transporter permease [K23186]
- EH206_14140: iron ABC transporter permease [K23186]
- EH206_14135: Fe(3+)-siderophore ABC transporter permease [K23187]
- EH206_19950: iron-enterobactin ABC transporter permease [K23187]
- EH206_19945: ABC transporter ATP-binding protein [K23188; EC 7.2.2.17, 7.2.2.-]
- fhuD (EH206_05540): Fe(3+)-hydroxamate ABC transporter substrate-binding protein FhuD [K23227]
- fhuB (EH206_05545): Fe(3+)-hydroxamate ABC transporter permease FhuB [K23228]
- fhuC (EH206_05535): Fe3+-hydroxamate ABC transporter ATP-binding protein FhuC [K10829; EC 7.2.2.16]
- btuF (EH206_05560): vitamin B12 ABC transporter substrate-binding protein BtuF [K06858]
- btuC (EH206_08540): vitamin B12 ABC transporter permease BtuC [K06073]
- btuD (EH206_08550): vitamin B12 ABC transporter ATP-binding protein BtuD [K06074; EC 7.6.2.8]
- znuA (EH206_12555): zinc ABC transporter substrate-binding protein ZnuA [K09815]
- znuB (EH206_12565): zinc ABC transporter permease subunit ZnuB [K09816]
- znuC (EH206_12560): zinc ABC transporter ATP-binding protein ZnuC [K09817; EC 7.2.2.20]
- EH206_11675: metal ABC transporter substrate-binding protein [K11604]
- EH206_11685: metal ABC transporter permease [K11605]
- EH206_11690: metal ABC transporter permease [K11606]
- EH206_11680: manganese/iron ABC transporter ATP-binding protein [K11607]
- EH206_09160: energy-coupling factor transporter transmembrane protein EcfT [K16785]
- EH206_09170: ATP-binding cassette domain-containing protein [K16786; EC 7.-.-.-]
- EH206_09165: ATP-binding cassette domain-containing protein [K16787; EC 7.-.-.-]
- lolC (EH206_08485): lipoprotein-releasing ABC transporter permease subunit LolC [K09808]
- lolE (EH206_08495): lipoprotein-releasing ABC transporter permease subunit LolE [K09808]
- lolD (EH206_08490): lipoprotein-releasing ABC transporter ATP-binding protein LolD [K09810; EC 7.6.2.-]
- lptF (EH206_20300): lipopolysaccharide ABC transporter permease LptF [K07091]
- lptG (EH206_20305): lipopolysaccharide ABC transporter permease LptG [K11720]
- EH206_20870: lipopolysaccharide ABC transporter ATP-binding protein [K06861; EC 7.5.2.5]
- ftsX (EH206_21585): cell division protein FtsX [K09811]
- ftsE (EH206_21580): cell division ATP-binding protein FtsE [K09812]
- EH206_10455: yersiniabactin ABC transporter ATP-binding/permease protein YbtP [K14698; EC 7.-.-.-]
- EH206_10460: yersiniabactin ABC transporter ATP-binding/permease protein YbtQ [K14699; EC 7.-.-.-]
- msbA (EH206_12850): lipid A ABC transporter ATP-binding protein/permease MsbA [K11085; EC 7.5.2.6]
- EH206_16760: SmdA family multidrug ABC transporter permease/ATP-binding protein [K18889]
- EH206_16755: SmdB family multidrug efflux ABC transporter permease/ATP-binding protein [K18890]
- EH206_02705: type I secretion system permease/ATPase [K12541]
- EH206_05755: type I secretion system permease/ATPase [K12541]
- cydC (EH206_13055): cysteine/glutathione ABC transporter ATP-binding protein/permease CydC [K16012]
- cydD (EH206_13050): cysteine/glutathione ABC transporter permease/ATP-binding protein CydD [K16013]
- macB (EH206_18070): MacB family efflux pump subunit [K05685; EC 7.6.2.-]
- EH206_04685: MacB family efflux pump subunit [K05685; EC 7.6.2.-]
- EH206_15870: ABC transporter ATP-binding protein/permease [K02471]
- EH206_00145: ABC transporter ATP-binding protein/permease [K02471]
